ADP-L-glycero-beta-D-manno-heptose biosynthesis in Niastella yeongjuensis

Class: Nucleotide-sugar biosynthesis. Proteins placed by automatic annotation (unreviewed entries).

Sub-pathway: ADP-L-glycero-beta-D-manno-heptose from D-glycero-beta-D-manno-heptose 7-phosphate
Step 4 of 4: ADP-glyceromanno-heptose 6-epimerase (EC 5.1.3.20). Genes: hldD (A4H97_26345, A0A1V9F0F9)
  ADP-D-glycero-beta-D-manno-heptose = ADP-L-glycero-beta-D-manno-heptose [RHEA:17577]
